MapMan bin: Cytoskeleton organisation > microtubular network > microtubule dynamics
Species: Secale cereale
Database: MapMan bin assignment (PLAZA 5.0)
Identifier: 20.1.5
Parent bin: Cytoskeleton organisation > microtubular network
Child terms with annotated genes: Cytoskeleton organisation > microtubular network > microtubule dynamics > microtubule (MT) plus-end-tracking (8); Cytoskeleton organisation > microtubular network > microtubule dynamics > microtubule-stabilizing factor (WDL) (7); Cytoskeleton organisation > microtubular network > microtubule dynamics > microtubule growth pause state regulator (SPR2) (1); Cytoskeleton organisation > microtubular network > microtubule dynamics > cortical microtubule organisation (13)

Cytoskeleton organisation > microtubular network > microtubule dynamics > microtubule (MT) plus-end-tracking (8):
- GWHGASIY000635
- GWHGASIY000637
- GWHGASIY002121
- GWHGASIY007407
- GWHGASIY010116
- GWHGASIY011726
- GWHGASIY017134
- GWHGASIY043055

Cytoskeleton organisation > microtubular network > microtubule dynamics > microtubule-stabilizing factor (WDL) (7):
- GWHGASIY012519
- GWHGASIY013835
- GWHGASIY019785
- GWHGASIY031725
- GWHGASIY035419
- GWHGASIY038154
- GWHGASIY040205

Cytoskeleton organisation > microtubular network > microtubule dynamics > microtubule growth pause state regulator (SPR2) (1):
GWHGASIY007958

Cytoskeleton organisation > microtubular network > microtubule dynamics > cortical microtubule organisation (13):
- GWHGASIY005255
- GWHGASIY007524
- GWHGASIY008047
- GWHGASIY012660
- GWHGASIY013301
- GWHGASIY015365
- GWHGASIY019170
- GWHGASIY019368
- GWHGASIY019369
- GWHGASIY025233
- GWHGASIY027272
- GWHGASIY037378
- GWHGASIY039052
